# Cytoskeleton organisation > actin and tubulin folding > post-CCT Tubulin folding pathway > TFC tubulin folding cofactors > cofactor (TFC-D)

Organism: Setaria viridis
Source: MapMan bin assignment (PLAZA 5.0)

Genes assigned to this bin (1):
- LOC117839210 (tubulin-folding cofactor D)

Identifier: 20.3.3.1.4
Parent bin: Cytoskeleton organisation > actin and tubulin folding > post-CCT Tubulin folding pathway > TFC tubulin folding cofactors
